# Bacterial chemotaxis - Oceanidesulfovibrio marinus
KEGG pathway dms02030
Organism: Oceanidesulfovibrio marinus (Prokaryotes > Bacteria > Thermodesulfobacteriota > Oceanidesulfovibrio)
Genes are placed on KEGG's reference pathway by orthology. The organism may not use every step.
Class: Cellular Processes > Cell motility

Chemotaxis is the process by which cells sense chemical gradients in their environment and then move towards more favorable conditions. In chemotaxis, events at the receptors control autophosphorylation of the CheA histidine kinase, and the phosphohistidine is the substrate for the response regulator CheY, which catalyzes the transfer of the phosphoryl group to a conserved aspartate. The resulting CheY-P can interact with the switch mechanism in the motor. This interaction causes a change in behavior, such as in direction or speed of rotation of flagella.

Interactions and regulation (reference wiring, genes placed by orthology)
- E8L03_09110 [cheA] group (E8L03_09110 [cheA], E8L03_04800 [cheA], E8L03_05850 [cheA], E8L03_07695 [cheA], E8L03_11545 [cheA], E8L03_12575 [cheA]) activates E8L03_04805 [cheY] group (E8L03_04805 [cheY], E8L03_05855 [cheY], E8L03_06050 [cheY], E8L03_08775 [cheY], E8L03_09050 [cheY], E8L03_16030 [cheY], E8L03_16425 [cheY]), cheB group (cheB, E8L03_04790 [cheB], E8L03_05880 [cheB], E8L03_00310 [cheBR], E8L03_04350 [cheBR], E8L03_08725 [cheBR], E8L03_15740 [cheBR], E8L03_18395 [cheBR]) and E8L03_12295 [cheV]/E8L03_17345 [cheV] by phosphorylation.
- cheB group activates and inhibits E8L03_00715 [mcp] group (E8L03_00715 [mcp], E8L03_02125 [mcp], E8L03_02695 [mcp], E8L03_02725 [mcp], E8L03_03635 [mcp], E8L03_04815 [mcp], E8L03_05900 [mcp], E8L03_07410 [mcp], E8L03_08445 [mcp], E8L03_09360 [mcp], E8L03_10120 [mcp], E8L03_10260 [mcp], E8L03_10470 [mcp], E8L03_10725 [mcp], E8L03_11560 [mcp], E8L03_12590 [mcp], E8L03_14035 [mcp], E8L03_15785 [mcp], E8L03_16170 [mcp], E8L03_16635 [mcp], E8L03_17095 [mcp], E8L03_17595 [mcp], E8L03_18310 [mcp], E8L03_18610 [mcp], E8L03_18705 [mcp], E8L03_18995 [mcp], E8L03_19785 [mcp]) by demethylation.
- E8L03_00715 [mcp] group activates the complex of E8L03_14600 [cheW] group (E8L03_14600 [cheW], E8L03_04300 [cheW], E8L03_05860 [cheW], E8L03_09130 [cheW], E8L03_10465 [cheW], E8L03_11555 [cheW], E8L03_12585 [cheW]) + E8L03_09110 [cheA] group.
- E8L03_04805 [cheY] group acts indirectly on the complex of fliN + fliM + fliG.
- The complex of fliN + fliM + fliG acts indirectly on the complex of E8L03_05470 [motA]/E8L03_07825 [motA]/E8L03_14190 [motA] + E8L03_05465 [motB] group (E8L03_05465 [motB], E8L03_07830 [motB], E8L03_14195 [motB], E8L03_14200 [motB], E8L03_17150 [motB], E8L03_17155 [motB]).
- E8L03_09090 [cheD]/E8L03_12910 [cheD]/E8L03_17340 [cheD] activates E8L03_00715 [mcp] group.
- E8L03_04795 [cheR] group (E8L03_04795 [cheR], E8L03_05870 [cheR], E8L03_09125 [cheR], E8L03_00310 [cheBR], E8L03_04350 [cheBR], E8L03_08725 [cheBR], E8L03_15740 [cheBR], E8L03_18395 [cheBR]) activates and inhibits E8L03_00715 [mcp] group by methylation.
- E8L03_04665 [cheZ] inhibits E8L03_04805 [cheY] group by dephosphorylation.
- E8L03_07615 [cheX]/E8L03_16035 [cheX] inhibits E8L03_04805 [cheY] group by dephosphorylation.
- fliN inhibits E8L03_04805 [cheY] group by dephosphorylation.

Genes
- E8L03_00715: HAMP domain-containing protein [K03406]
- E8L03_02125: methyl-accepting chemotaxis protein [K03406]
- E8L03_02695: HAMP domain-containing protein [K03406]
- E8L03_02725: PAS domain-containing protein [K03406]
- E8L03_03635: PAS domain-containing protein [K03406]
- E8L03_04815: chemotaxis protein [K03406]
- E8L03_05900: HAMP domain-containing protein [K03406]
- E8L03_07410: methyl-accepting chemotaxis protein [K03406]
- E8L03_08445: HAMP domain-containing protein [K03406]
- E8L03_09360: HAMP domain-containing protein [K03406]
- E8L03_10120: HAMP domain-containing protein [K03406]
- E8L03_10260: PAS domain-containing protein [K03406]
- E8L03_10470: HAMP domain-containing protein [K03406]
- E8L03_10725: HAMP domain-containing protein [K03406]
- E8L03_11560: methyl-accepting chemotaxis protein [K03406]
- E8L03_12590: HAMP domain-containing protein [K03406]
- E8L03_14035: HAMP domain-containing protein [K03406]
- E8L03_15785: HAMP domain-containing protein [K03406]
- E8L03_16170: HAMP domain-containing protein [K03406]
- E8L03_16635: PAS domain-containing protein [K03406]
- E8L03_17095: HAMP domain-containing protein [K03406]
- E8L03_17595: methyl-accepting chemotaxis protein [K03406]
- E8L03_18310: HAMP domain-containing protein [K03406]
- E8L03_18610: PAS domain-containing protein [K03406]
- E8L03_18705: HAMP domain-containing protein [K03406]
- E8L03_18995: methyl-accepting chemotaxis protein [K03406]
- E8L03_19785: HAMP domain-containing protein [K03406]
- E8L03_09110: response regulator [K03407; EC 2.7.13.3]
- E8L03_04800: chemotaxis protein CheA [K03407; EC 2.7.13.3]
- E8L03_05850: chemotaxis protein CheA [K03407; EC 2.7.13.3]
- E8L03_07695: STAS domain-containing protein [K03407; EC 2.7.13.3]
- E8L03_11545: chemotaxis protein CheA [K03407; EC 2.7.13.3]
- E8L03_12575: chemotaxis protein CheA [K03407; EC 2.7.13.3]
- E8L03_14600: chemotaxis protein CheW [K03408]
- E8L03_04300: purine-binding chemotaxis protein CheW [K03408]
- E8L03_05860: hypothetical protein [K03408]
- E8L03_09130: hypothetical protein [K03408]
- E8L03_10465: chemotaxis protein CheW [K03408]
- E8L03_11555: chemotaxis protein CheW [K03408]
- E8L03_12585: chemotaxis protein CheW [K03408]
- E8L03_04805: response regulator [K03413]
- E8L03_05855: response regulator [K03413]
- E8L03_06050: response regulator [K03413]
- E8L03_08775: response regulator [K03413]
- E8L03_09050: response regulator [K03413]
- E8L03_16030: response regulator [K03413]
- E8L03_16425: response regulator [K03413]
- E8L03_04665: protein phosphatase CheZ [K03414]
- E8L03_07615: chemotaxis protein CheX [K03409]
- E8L03_16035: chemotaxis protein CheX [K03409]
- E8L03_04790: chemotaxis response regulator protein-glutamate methylesterase [K03412; EC 3.1.1.61, 3.5.1.44]
- E8L03_05880: chemotaxis response regulator protein-glutamate methylesterase [K03412; EC 3.1.1.61, 3.5.1.44]
- cheB (E8L03_09105): chemotaxis-specific protein-glutamate methyltransferase CheB [K03412; EC 3.1.1.61, 3.5.1.44]
- E8L03_00310: PAS domain S-box protein [K13924; EC 2.1.1.80, 3.1.1.61]
- E8L03_04350: PAS domain S-box protein [K13924; EC 2.1.1.80, 3.1.1.61]
- E8L03_08725: PAS domain S-box protein [K13924; EC 2.1.1.80, 3.1.1.61]
- E8L03_15740: PAS domain S-box protein [K13924; EC 2.1.1.80, 3.1.1.61]
- E8L03_18395: PAS domain-containing protein [K13924; EC 2.1.1.80, 3.1.1.61]
- E8L03_12295: chemotaxis protein CheV [K03415]
- E8L03_17345: chemotaxis protein CheV [K03415]
- E8L03_09090: chemotaxis protein CheD [K03411; EC 3.5.1.44]
- E8L03_12910: chemotaxis protein CheD [K03411; EC 3.5.1.44]
- E8L03_17340: chemotaxis protein CheD [K03411; EC 3.5.1.44]
- E8L03_04795: chemotaxis protein CheR [K00575; EC 2.1.1.80]
- E8L03_05870: protein-glutamate O-methyltransferase CheR [K00575; EC 2.1.1.80]
- E8L03_09125: tetratricopeptide repeat protein [K00575; EC 2.1.1.80]
- fliG (E8L03_16865): flagellar motor switch protein FliG [K02410]
- fliM (E8L03_06555): flagellar motor switch protein FliM [K02416]
- fliN (E8L03_14210): flagellar motor switch protein FliN [K02417]
- E8L03_05470: motility protein A [K02556]
- E8L03_07825: motility protein A [K02556]
- E8L03_14190: motility protein A [K02556]
- E8L03_05465: flagellar motor protein MotB [K02557]
- E8L03_07830: flagellar motor protein MotB [K02557]
- E8L03_14195: flagellar motor protein MotB [K02557]
- E8L03_14200: flagellar motor protein MotB [K02557]
- E8L03_17150: hypothetical protein [K02557]
- E8L03_17155: hypothetical protein [K02557]
